MapMan bin: Protein homeostasis > ubiquitin-proteasome system > membrane-associated protein degradation > chloroplast-associated protein degradation (CHLORAD)
Species: Citrus clementina
Database: MapMan bin assignment (PLAZA 5.0)
Identifier: 19.2.4.3
Parent bin: Protein homeostasis > ubiquitin-proteasome system > membrane-associated protein degradation
Child terms with annotated genes: Protein homeostasis > ubiquitin-proteasome system > membrane-associated protein degradation > chloroplast-associated protein degradation (CHLORAD) > E3 ubiquitin protein ligase (SP1) (2); Protein homeostasis > ubiquitin-proteasome system > membrane-associated protein degradation > chloroplast-associated protein degradation (CHLORAD) > protein retrotranslocase (SP2) (1)

Protein homeostasis > ubiquitin-proteasome system > membrane-associated protein degradation > chloroplast-associated protein degradation (CHLORAD) > E3 ubiquitin protein ligase (SP1) (2):
- LOC18048417 (E3 ubiquitin-protein ligase SP1)
- LOC18048418 (E3 ubiquitin-protein ligase SP1)

Protein homeostasis > ubiquitin-proteasome system > membrane-associated protein degradation > chloroplast-associated protein degradation (CHLORAD) > protein retrotranslocase (SP2) (1):
- LOC18034156 (outer envelope protein 80, chloroplastic)
